# Amino acid metabolism > biosynthesis > aspartate family > aspartate-derived amino acids > methionine > S-methylmethionine cycle

Organism: Lotus japonicus
Source: MapMan bin assignment (PLAZA 5.0)

Amino acid metabolism > biosynthesis > aspartate family > aspartate-derived amino acids > methionine > S-methylmethionine cycle > homocysteine S-methyltransferase (3):
Lj1g0000088, Lj2g0002693, Lj5g0013491

Amino acid metabolism > biosynthesis > aspartate family > aspartate-derived amino acids > methionine > S-methylmethionine cycle > methionine S-methyltransferase (1):
- Lj2g0027017

Identifier: 4.1.2.2.6.3
Parent bin: Amino acid metabolism > biosynthesis > aspartate family > aspartate-derived amino acids > methionine
Child terms with annotated genes: Amino acid metabolism > biosynthesis > aspartate family > aspartate-derived amino acids > methionine > S-methylmethionine cycle > homocysteine S-methyltransferase (3); Amino acid metabolism > biosynthesis > aspartate family > aspartate-derived amino acids > methionine > S-methylmethionine cycle > methionine S-methyltransferase (1)
